Chromatin organisation > histone chaperone activities > CAF1 histone chaperone complex > component CAF1a/FAS1
Capsicum annuum, MapMan bin assignment (PLAZA 5.0)

Identifier: 12.2.1.1
Parent bin: Chromatin organisation > histone chaperone activities > CAF1 histone chaperone complex

Genes assigned to this bin (1):
- CAN.G321.5
